Thermococcus camini IRI35c
==========================

Carbohydrate-active enzymes of this genome, by CAZy family (locus or protein name [GenBank protein]).
Taxonomy ID: 2016373
Lineage: cellular organisms; Archaea; Methanobacteriati; Methanobacteriota; Thermococci; Thermococcales; Thermococcaceae; Thermococcus
Glycoside Hydrolases (GH) in 14 proteins; GlycosylTransferases (GT) in 25 proteins; Carbohydrate Esterases (CE) in 1 proteins; Carbohydrate-Binding Modules (CBM) in 4 proteins

GH1 (1): TIRI35C_1806 [CAD5244960.1]
GH4 (1): TIRI35C_1804 [CAD5244958.1]
GH13 (2): TIRI35C_2170 [CAD5245324.1]; TIRI35C_1925 [CAD5245079.1]
GH57 (5): TIRI35C_0031 [CAD5243185.1]; TIRI35C_0525 [CAD5243679.1]; TIRI35C_1801 [CAD5244955.1]; TIRI35C_0121 [CAD5243275.1]; TIRI35C_0140 [CAD5243294.1]
GH122 (1): TIRI35C_2022 [CAD5245176.1]
GH135 (1): TIRI35C_0217 [CAD5243371.1]
GH191 (1): TIRI35C_1084 [CAD5244238.1]
GT2 (10): TIRI35C_0012 [CAD5243166.1]; TIRI35C_1004 [CAD5244158.1]; TIRI35C_0155 (AgL) [CAD5243309.1]; TIRI35C_0277 [CAD5243431.1]; TIRI35C_1490 (YdaM) [CAD5244644.1]; TIRI35C_0010 [CAD5243164.1]; TIRI35C_1845 [CAD5244999.1]; TIRI35C_0887 [CAD5244041.1]; TIRI35C_0013 [CAD5243167.1]; TIRI35C_1135 [CAD5244289.1]
GT2+GT4 (1): TIRI35C_0188 [CAD5243342.1]
GT4 (7): TIRI35C_0183 [CAD5243337.1]; TIRI35C_1741 [CAD5244895.1]; TIRI35C_0156 [CAD5243310.1]; TIRI35C_0154 [CAD5243308.1]; TIRI35C_0784 [CAD5243938.1]; TIRI35C_1548 [CAD5244702.1]; TIRI35C_0184 (fragment) [CAD5243338.1]
GT5 (1): TIRI35C_0127 [CAD5243281.1]
GT35 (1): TIRI35C_0651 (MalP) [CAD5243805.1]
GT66 (4): TIRI35C_1192 [CAD5244346.1]; TIRI35C_0174 (fragment) [CAD5243328.1]; TIRI35C_0153 [CAD5243307.1]; TIRI35C_0175 (fragment) [CAD5243329.1]
CE14 (1): TIRI35C_1803 (DaC) [CAD5244957.1]
CBM48+CBM34+GH13 (1): TIRI35C_0125 (fragment) [CAD5243279.1]
CBM48+GH13 (1): TIRI35C_1035 [CAD5244189.1]
CBM96 (1): TIRI35C_1027 [CAD5244181.1]